AMP biosynthesis via de novo pathway in Microbulbifer donghaiensis

Class: Purine metabolism. Proteins placed by automatic annotation (unreviewed entries).

Sub-pathway: AMP from IMP
Step 1 of 2: adenylosuccinate synthase (EC 6.3.4.4). Genes: purA (SAMN04487965_2695, A0A1M5EGX9)
  IMP + L-aspartate + GTP = N(6)-(1,2-dicarboxyethyl)-AMP + GDP + phosphate + 2 H(+) [RHEA:15753]
Step 2 of 2: adenylosuccinate lyase (EC 4.3.2.2). Genes: SAMN04487965_0307 (A0A1M4V2B4)
  (2S)-2-[5-amino-1-(5-phospho-beta-D-ribosyl)imidazole-4-carboxamido]succinate = 5-amino-1-(5-phospho-beta-D-ribosyl)imidazole-4-carboxamide + fumarate [RHEA:23920]
  N(6)-(1,2-dicarboxyethyl)-AMP = fumarate + AMP [RHEA:16853]
